ecModel (Yeast-Species-GEMs, ec_Schizosaccharomyces_pombe_GEM): Reactions with no subsystem (part 2 of 18)
Organism: Schizosaccharomyces pombe
3850 reactions and 969 genes.

- 1.9425e-06 prot_P00045 [cytoplasm] + pmet_r_0439 [mitochondrion] + 1.9425e-06 prot_P00127 [cytoplasm] + 1.9425e-06 prot_P00128 [cytoplasm] + 1.9425e-06 prot_P00163 [cytoplasm] + 1.9425e-06 prot_P07143 [cytoplasm] + 1.9425e-06 prot_P07256 [cytoplasm] + 1.9425e-06 prot_P07257 [cytoplasm] + 1.9425e-06 prot_P08067 [cytoplasm] + 1.9425e-06 prot_P08525 [cytoplasm] + 1.9425e-06 prot_P22289 [cytoplasm] + 1.9425e-06 prot_P37299 [cytoplasm] => 2 ferrocytochrome c [mitochondrion] + 2.532 H+ [cytoplasm] + ubiquinone-6 [mitochondrion]. ubiquinol:ferricytochrome c reductase (No1), encoded by COB [Q0105] and COR1 [YBL045C] and QCR7 [YDR529C] and RIP1 [YEL024W] and CYC7 [YEL039C] and QCR6 [YFR033C] and QCR9 [YGR183C] and QCR10 [YHR001W-A] and QCR8 [YJL166W] and CYT1 [YOR065W] and QCR2 [YPR191W].
- 1.9425e-06 prot_P00044 [cytoplasm] + pmet_r_0439 [mitochondrion] + 1.9425e-06 prot_P00127 [cytoplasm] + 1.9425e-06 prot_P00128 [cytoplasm] + 1.9425e-06 prot_P00163 [cytoplasm] + 1.9425e-06 prot_P07143 [cytoplasm] + 1.9425e-06 prot_P07256 [cytoplasm] + 1.9425e-06 prot_P07257 [cytoplasm] + 1.9425e-06 prot_P08067 [cytoplasm] + 1.9425e-06 prot_P08525 [cytoplasm] + 1.9425e-06 prot_P22289 [cytoplasm] + 1.9425e-06 prot_P37299 [cytoplasm] => 2 ferrocytochrome c [mitochondrion] + 2.532 H+ [cytoplasm] + ubiquinone-6 [mitochondrion]. ubiquinol:ferricytochrome c reductase (No2), encoded by COB [Q0105] and COR1 [YBL045C] and QCR7 [YDR529C] and RIP1 [YEL024W] and QCR6 [YFR033C] and QCR9 [YGR183C] and QCR10 [YHR001W-A] and QCR8 [YJL166W] and CYC1 [YJR048W] and CYT1 [YOR065W] and QCR2 [YPR191W].
- pmet_r_0438 [mitochondrion] + 2.3148e-05 prot_P00045 [cytoplasm] + 2.3148e-05 prot_P00401 [cytoplasm] + 2.3148e-05 prot_P00410 [cytoplasm] + 2.3148e-05 prot_P00420 [cytoplasm] + 2.3148e-05 prot_P00427 [cytoplasm] + 2.3148e-05 prot_P04037 [cytoplasm] + 2.3148e-05 prot_P04039 [cytoplasm] + 2.3148e-05 prot_P07255 [cytoplasm] + 2.3148e-05 prot_P10174 [cytoplasm] + 2.3148e-05 prot_P32799 [cytoplasm] + 2.3148e-05 prot_Q01519 [cytoplasm] + 2.3148e-05 prot_P00424 [cytoplasm] => ferricytochrome c [mitochondrion] + 0.633 H+ [cytoplasm] + 0.5 H2O [mitochondrion]. ferrocytochrome-c:oxygen oxidoreductase (No2), encoded by COX1 [Q0045] and COX2 [Q0250] and COX3 [Q0275] and COX9 [YDL067C] and CYC7 [YEL039C] and COX4 [YGL187C] and COX13 [YGL191W] and COX6 [YHR051W] and COX12 [YLR038C] and COX8 [YLR395C] and COX7 [YMR256C] and COX5A [YNL052W].
- 2.3148e-05 prot_P00044 [cytoplasm] + pmet_r_0438 [mitochondrion] + 2.3148e-05 prot_P00401 [cytoplasm] + 2.3148e-05 prot_P00410 [cytoplasm] + 2.3148e-05 prot_P00420 [cytoplasm] + 2.3148e-05 prot_P00425 [cytoplasm] + 2.3148e-05 prot_P00427 [cytoplasm] + 2.3148e-05 prot_P04037 [cytoplasm] + 2.3148e-05 prot_P04039 [cytoplasm] + 2.3148e-05 prot_P07255 [cytoplasm] + 2.3148e-05 prot_P10174 [cytoplasm] + 2.3148e-05 prot_P32799 [cytoplasm] + 2.3148e-05 prot_Q01519 [cytoplasm] => ferricytochrome c [mitochondrion] + 0.633 H+ [cytoplasm] + 0.5 H2O [mitochondrion]. ferrocytochrome-c:oxygen oxidoreductase (No3), encoded by COX1 [Q0045] and COX2 [Q0250] and COX3 [Q0275] and COX9 [YDL067C] and COX4 [YGL187C] and COX13 [YGL191W] and COX6 [YHR051W] and COX5B [YIL111W] and CYC1 [YJR048W] and COX12 [YLR038C] and COX8 [YLR395C] and COX7 [YMR256C].
- 2.3148e-05 prot_P00044 [cytoplasm] + pmet_r_0438 [mitochondrion] + 2.3148e-05 prot_P00401 [cytoplasm] + 2.3148e-05 prot_P00410 [cytoplasm] + 2.3148e-05 prot_P00420 [cytoplasm] + 2.3148e-05 prot_P00427 [cytoplasm] + 2.3148e-05 prot_P04037 [cytoplasm] + 2.3148e-05 prot_P04039 [cytoplasm] + 2.3148e-05 prot_P07255 [cytoplasm] + 2.3148e-05 prot_P10174 [cytoplasm] + 2.3148e-05 prot_P32799 [cytoplasm] + 2.3148e-05 prot_Q01519 [cytoplasm] + 2.3148e-05 prot_P00424 [cytoplasm] => ferricytochrome c [mitochondrion] + 0.633 H+ [cytoplasm] + 0.5 H2O [mitochondrion]. ferrocytochrome-c:oxygen oxidoreductase (No4), encoded by COX1 [Q0045] and COX2 [Q0250] and COX3 [Q0275] and COX9 [YDL067C] and COX4 [YGL187C] and COX13 [YGL191W] and COX6 [YHR051W] and CYC1 [YJR048W] and COX12 [YLR038C] and COX8 [YLR395C] and COX7 [YMR256C] and COX5A [YNL052W].
- pmet_r_0438 [mitochondrion] + 2.3148e-05 prot_P00401 [cytoplasm] + 2.3148e-05 prot_P00410 [cytoplasm] + 2.3148e-05 prot_P00420 [cytoplasm] + 2.3148e-05 prot_P07255 [cytoplasm] + 2.3148e-05 prot_P19516 [cytoplasm] + 2.3148e-05 prot_P38824 [cytoplasm] + 2.3148e-05 prot_P47081 [cytoplasm] + 2.3148e-05 prot_P53239 [cytoplasm] + 2.3148e-05 prot_Q04935 [cytoplasm] + 2.3148e-05 prot_Q3E731 [cytoplasm] => ferricytochrome c [mitochondrion] + 0.633 H+ [cytoplasm] + 0.5 H2O [mitochondrion]. ferrocytochrome-c:oxygen oxidoreductase (No5), encoded by COX1 [Q0045] and COX2 [Q0250] and COX3 [Q0275] and COX9 [YDL067C] and COX23 [YHR116W] and COX20 [YDR231C] and COX18 [YGR062C] and COX16 [YJL003W] and COX11 [YPL132W] and COX19 [YLL018C-A].
- thiosulfate [cytoplasm] => thiosulfate [extracellular]. thiosulfate transport (reversible), no gene assigned.
- thiosulfate [extracellular] => thiosulfate [cytoplasm]. thiosulfate transport, no gene assigned.
- tetrathionate [cytoplasm] => tetrathionate [extracellular]. etrathionate transport via diffusion (reversible), no gene assigned.
- tetrathionate [extracellular] => tetrathionate [cytoplasm]. etrathionate transport via diffusion, no gene assigned.
- 5.2312e-08 prot_Q12305 [cytoplasm] + pmet_r_4326_REV [mitochondrion] => hydrogen cyanide [mitochondrion] + thiosulfate [mitochondrion]. thiosulfate:cyanide sulfurtranserase (reversible) (No2), encoded by RDL1 [YOR285W].
- 5.144e-06 prot_Q10215 [cytoplasm] + pmet_r_4326_REV [mitochondrion] => hydrogen cyanide [mitochondrion] + thiosulfate [mitochondrion]. thiosulfate:cyanide sulfurtranserase (reversible) (No3), encoded by RDL2 [RDL_SCHPO].
- 2-oxoglutarate + L-alanine + 4.5612e-05 prot_P52892 => L-glutamate + pyruvate in the cytoplasm. L-Alanine:2-oxoglutarate aminotransferase (No1), encoded by ALT2 [YDR111C].
- H+ + 3 H2O + L-glutamate + phosphate + pyridoxal 5'-phosphate => pmet_r_4211_REV in the cytoplasm. D-ribose 5-phosphate,D-glyceraldehyde 3-phosphate pyridoxal 5-phosphate-lyase (glutamine-hydrolyzing) (reversible) (arm), encoded by SNO3 [YFL060C] or SNO2 [YNL334C].
- 4.4452e-08 prot_P43544 + pmet_r_4211_REV => glyceraldehyde 3-phosphate + L-glutamine + aldehydo-D-ribose 5-phosphate in the cytoplasm. D-ribose 5-phosphate,D-glyceraldehyde 3-phosphate pyridoxal 5-phosphate-lyase (glutamine-hydrolyzing) (reversible) (No1), encoded by SNO3 [YFL060C].
- acetaldehyde + glyceraldehyde 3-phosphate => 2-deoxy-D-ribose 5-phosphate in the cytoplasm. 2-deoxy-D-ribose-5-phosphate acetaldehyde-lyase (D-glyceraldehyde-3-phosphate-forming) (reversible) (EC 4.1.2.4), no gene assigned.
- 2-deoxy-D-ribose 5-phosphate => acetaldehyde + glyceraldehyde 3-phosphate in the cytoplasm. 2-deoxy-D-ribose-5-phosphate acetaldehyde-lyase (D-glyceraldehyde-3-phosphate-forming) (EC 4.1.2.4), no gene assigned.
- acetaldehyde [cytoplasm] => acetaldehyde [mitochondrion]. acetaldehyde transport (reversible), no gene assigned.
- acetaldehyde [mitochondrion] => acetaldehyde [cytoplasm]. acetaldehyde transport, no gene assigned.
- acetaldehyde [cytoplasm] => acetaldehyde [extracellular]. acetaldehyde transport (reversible), no gene assigned.
- acetaldehyde [extracellular] => acetaldehyde [cytoplasm]. acetaldehyde transport, no gene assigned.
- glyceraldehyde 3-phosphate + L-glutamine + aldehydo-D-ribose 5-phosphate => pmet_r_4211 in the cytoplasm. D-ribose 5-phosphate,D-glyceraldehyde 3-phosphate pyridoxal 5-phosphate-lyase (glutamine-hydrolyzing) (arm), encoded by SNO3 [YFL060C] or SNO2 [YNL334C].
- 4.4452e-08 prot_P43544 + pmet_r_4211 => H+ + 3 H2O + L-glutamate + phosphate + pyridoxal 5'-phosphate in the cytoplasm. D-ribose 5-phosphate,D-glyceraldehyde 3-phosphate pyridoxal 5-phosphate-lyase (glutamine-hydrolyzing) (No1), encoded by SNO3 [YFL060C].
- H+ + 3 H2O + L-glutamate + phosphate + pyridoxal 5'-phosphate => pmet_r_4212_REV in the cytoplasm. D-ribulose 5-phosphate,D-glyceraldehyde 3-phosphate pyridoxal 5-phosphate-lyase (reversible) (arm), encoded by SNZ3 [YFL059W] or SNZ2 [PDX1_SCHPO].
- 0.0021872 prot_P43545 + pmet_r_4212_REV => D-ribulose 5-phosphate + glyceraldehyde 3-phosphate + L-glutamine in the cytoplasm. D-ribulose 5-phosphate,D-glyceraldehyde 3-phosphate pyridoxal 5-phosphate-lyase (reversible) (No1), encoded by SNZ3 [YFL059W].
- D-ribulose 5-phosphate + glyceraldehyde 3-phosphate + L-glutamine => pmet_r_4212 in the cytoplasm. D-ribulose 5-phosphate,D-glyceraldehyde 3-phosphate pyridoxal 5-phosphate-lyase (arm), encoded by SNZ3 [YFL059W] or SNZ2 [PDX1_SCHPO].
- pmet_r_4212 + 0.0021872 prot_P43545 => H+ + 3 H2O + L-glutamate + phosphate + pyridoxal 5'-phosphate in the cytoplasm. D-ribulose 5-phosphate,D-glyceraldehyde 3-phosphate pyridoxal 5-phosphate-lyase (No1), encoded by SNZ3 [YFL059W].
- L-glutamate + pyruvate + 3.215e-05 prot_P52892 => 2-oxoglutarate + L-alanine in the cytoplasm. L-Alanine:2-oxoglutarate aminotransferase (reversible) (No1), encoded by ALT2 [YDR111C].
- 2-oxoglutarate + putrescine + 4.5612e-05 prot_Q10174 => 4-aminobutanal + L-glutamate in the cytoplasm. putrescine:2-oxoglutarate aminotransferase (No1), encoded by YAV5_SCHPO.
- 4-aminobutanal [cytoplasm] => 4-aminobutanal [mitochondrion]. 4-aminobutanal transport, no gene assigned.
- 4-aminobutanal [mitochondrion] => 4-aminobutanal [cytoplasm]. 4-aminobutanal transport (reversible), no gene assigned.
- 4-aminobutanal + H2O + NAD + 6.5359e-05 prot_O59808 => gamma-aminobutyrate + 2 H+ + NADH in the cytoplasm. 4-aminobutanal:NAD+ 1-oxidoreductase; 4-aminobutyraldehyde:NAD+ oxidoreductase (No1), encoded by BADH_SCHPO.
- gamma-aminobutyrate [cytoplasm] => gamma-aminobutyrate [mitochondrion]. 4-aminobutyrate transport, no gene assigned.
- gamma-aminobutyrate [mitochondrion] => gamma-aminobutyrate [cytoplasm]. 4-aminobutyrate transport (reversible), no gene assigned.
- gamma-aminobutyrate + pyruvate + 3.215e-05 prot_O94562 => L-alanine + succinic semialdehyde in the cytoplasm. 4-aminobutanoate:pyruvate aminotransferase (No1), encoded by YGD3_SCHPO.
- L-alanine + pimeloyl-CoA => 8-amino-7-oxononanoate + CO2 + CoA + 4 H+ in the cytoplasm. 8-amino-7-oxononanoate synthase, encoded by YAR069W-A or YHR214W-F.
- H+ [cytoplasm] + L-alanine [cytoplasm] => H+ [vacuole] + L-alanine [vacuole]. L-alanine transport in via proton symport, no gene assigned.
- H+ [vacuole] + L-alanine [vacuole] => H+ [cytoplasm] + L-alanine [cytoplasm]. L-alanine transport in via proton symport (reversible), no gene assigned.
- H+ [cytoplasm] + L-alanine [cytoplasm] => H+ [extracellular] + L-alanine [extracellular]. L-alanine transport (reversible), encoded by BAP2 [YBR068C] or AGP1 [YCL025C] or BAP3 [YDR046C] or GAP1 [YKR039W] or TAT2 [YOL020W] or PUT4 [PUT4_SCHPO] or DIP5 [YCV4_SCHPO].
- H+ [extracellular] + L-alanine [extracellular] => H+ [cytoplasm] + L-alanine [cytoplasm]. L-alanine transport, encoded by BAP2 [YBR068C] or AGP1 [YCL025C] or BAP3 [YDR046C] or GAP1 [YKR039W] or TAT2 [YOL020W] or PUT4 [PUT4_SCHPO] or DIP5 [YCV4_SCHPO].
- L-alanine + 1.812e-07 prot_Q9P5N3 => D-alanine in the cytoplasm. alanine racemase (No1), encoded by ALR2_SCHPO.
- D-alanine + 2.7313e-07 prot_Q9P5N3 => L-alanine in the cytoplasm. alanine racemase (reversible) (No1), encoded by ALR2_SCHPO.
- L-alanine + succinic semialdehyde + 4.5612e-05 prot_O94562 => gamma-aminobutyrate + pyruvate in the cytoplasm. 4-aminobutanoate:pyruvate aminotransferase (reversible) (No1), encoded by YGD3_SCHPO.
- H+ [cytoplasm] + pyruvate [cytoplasm] => H+ [mitochondrion] + pyruvate [mitochondrion]. pyruvate transport, encoded by (MPC1 [MPC1_SCHPO] and MPC3 [MPC2_SCHPO]) or (MPC1 [MPC1_SCHPO] and MPC2 [YHR162W]).
- (R)-lactate [cytoplasm] + pyruvate [mitochondrion] => (R)-lactate [mitochondrion] + pyruvate [cytoplasm]. D-lactate/pyruvate antiport, no gene assigned.
- (R)-lactate [mitochondrion] + pyruvate [cytoplasm] => (R)-lactate [cytoplasm] + pyruvate [mitochondrion]. D-lactate/pyruvate antiport (reversible), no gene assigned.
- (R)-lactate [cytoplasm] + H+ [cytoplasm] => (R)-lactate [mitochondrion] + H+ [mitochondrion]. D-lactate transport, no gene assigned.
- (R)-lactate + H+ => pmet_r_4236 in the cytoplasm. (R)-lactate hydro-lyase (arm), encoded by HSP31 [YDR533C] or SNO4 [YMR322C] or HSP33 [YOR391C] or HSP32 [HSP31_SCHPO].
- pmet_r_4236 + 0.00019425 prot_Q04432 => H2O + methylglyoxal in the cytoplasm. (R)-lactate hydro-lyase (No1), encoded by HSP31 [YDR533C].
- H2O + methylglyoxal + 0.00019425 prot_Q09918 => (R)-lactate + H+ in the cytoplasm. (R)-lactate hydro-lyase (No1), encoded by HSP35_SCHPO.
- H2O + methylglyoxal => pmet_r_4236_REV in the cytoplasm. (R)-lactate hydro-lyase (reversible) (arm), encoded by HSP31 [YDR533C] or SNO4 [YMR322C] or HSP33 [YOR391C] or HSP32 [HSP31_SCHPO].
- 0.00019425 prot_Q04432 + pmet_r_4236_REV => (R)-lactate + H+ in the cytoplasm. (R)-lactate hydro-lyase (reversible) (No1), encoded by HSP31 [YDR533C].
- 0.00019425 prot_Q04902 + pmet_r_4236_REV => (R)-lactate + H+ in the cytoplasm. (R)-lactate hydro-lyase (reversible) (No2), encoded by SNO4 [YMR322C].
- 0.00019425 prot_Q08914 + pmet_r_4236_REV => (R)-lactate + H+ in the cytoplasm. (R)-lactate hydro-lyase (reversible) (No3), encoded by HSP33 [YOR391C].
- 0.00019425 prot_O74914 + pmet_r_4236_REV => (R)-lactate + H+ in the cytoplasm. (R)-lactate hydro-lyase (reversible) (No4), encoded by HSP32 [HSP31_SCHPO].
- H+ + methylglyoxal + NADH + 4.4803e-06 prot_O13702 => (S)-lactaldehyde + NAD in the cytoplasm. Lactaldehyde:D+ 1-oxidoreductase (reversible) (No1), encoded by GLD1_SCHPO.
- (S)-lactaldehyde + H2O + NAD + 2.4582e-06 prot_Q12068 => (S)-lactate + 2 H+ + NADH in the cytoplasm. lactaldehyde dehydrogenase (No1), encoded by GRE2 [YOL151W].
- (S)-lactate + oxygen + 0.018769 prot_Q9HDX2 => acetate + CO2 + H2O in the cytoplasm. (S)-lactate:oxygen 2-oxidoreductase (decarboxylating) (No1), encoded by YKN3_SCHPO.
- (S)-lactate + NAD + 4.2735e-06 prot_Q9P7P7 => H+ + NADH + pyruvate in the cytoplasm. (S)-Lactate:D+ oxidoreductase (No1), encoded by LDH_SCHPO.
- H+ + 2 pyruvate => CO2 + (2S)-2-acetolactate in the cytoplasm. pyruvate:pyruvate acetaldehydetransferase (decarboxylating); (S)-2-acetolactate pyruvate-lyase (carboxylating) (EC 2.2.1.6), no gene assigned.
- H+ + NADH + pyruvate + 8.9606e-07 prot_Q9P7P8 => (R)-lactate + NAD in the cytoplasm. (R)-Lactate:D+ oxidoreductase (No1), encoded by DDH1_SCHPO.
- ammonium + pyruvate + 1.634e-05 prot_Q9US35 => D-Serine in the cytoplasm. D-serine ammonia-lyase (reversible) (No1), encoded by DSD1 [DSD1_SCHPO].
- phosphate + D-Serine => H2O + O-phosphonatooxy-D-serine(2-) in the cytoplasm. D-O-Phosphoserine phosphohydrolase (reversible) (EC 3.1.3.3), no gene assigned.
- H2O + O-phosphonatooxy-D-serine(2-) => phosphate + D-Serine in the cytoplasm. D-O-Phosphoserine phosphohydrolase (EC 3.1.3.3), no gene assigned.
- D-Serine + 1.634e-05 prot_Q9US35 => ammonium + pyruvate in the cytoplasm. D-serine ammonia-lyase (No1), encoded by DSD1 [DSD1_SCHPO].
- H+ + NADH + pyruvate + 1.0046e-06 prot_Q9P7P7 => (S)-lactate + NAD in the cytoplasm. (S)-Lactate:D+ oxidoreductase (reversible) (No1), encoded by LDH_SCHPO.
- H+ [cytoplasm] + O-phosphonatooxy-D-serine(2-) [cytoplasm] => H+ [extracellular] + O-phosphonatooxy-D-serine(2-) [extracellular]. D-O-Phosphoserine transport in/out via proton symport (reversible), no gene assigned.
- H+ [extracellular] + O-phosphonatooxy-D-serine(2-) [extracellular] => H+ [cytoplasm] + O-phosphonatooxy-D-serine(2-) [cytoplasm]. D-O-Phosphoserine transport in/out via proton symport, no gene assigned.
- (S)-lactaldehyde + NAD + 4.4803e-06 prot_O13702 => H+ + methylglyoxal + NADH in the cytoplasm. Lactaldehyde:D+ 1-oxidoreductase (No1), encoded by GLD1_SCHPO.
- pmet_r_4236 + 0.00019425 prot_Q04902 => H2O + methylglyoxal in the cytoplasm. (R)-lactate hydro-lyase (No2), encoded by SNO4 [YMR322C].
- pmet_r_4236 + 0.00019425 prot_Q08914 => H2O + methylglyoxal in the cytoplasm. (R)-lactate hydro-lyase (No3), encoded by HSP33 [YOR391C].
- pmet_r_4236 + 0.00019425 prot_O74914 => H2O + methylglyoxal in the cytoplasm. (R)-lactate hydro-lyase (No4), encoded by HSP32 [HSP31_SCHPO].
- L-methionine + L-alanine => pmet_r_4156_REV in the vacuole. Methionine aminopeptidase 2 (MAP 2) (MetAP 2) (EC 3.4.11.18) (Peptidase M) (reversible) (arm), encoded by MAP2 [MAP2_SCHPO] or MAP1 [MAP1_SCHPO].
- 1.177e-05 prot_O60085 [cytoplasm] + pmet_r_4156_REV [vacuole] => H2O [vacuole] + Met-Ala [vacuole]. Methionine aminopeptidase 2 (MAP 2) (MetAP 2) (EC 3.4.11.18) (Peptidase M) (reversible) (No1), encoded by MAP2 [MAP2_SCHPO].
- H+ [vacuole] + Met-Ala [vacuole] => H+ [cytoplasm] + Met-Ala [cytoplasm]. Met-Ala transport via proton symport (cytosol to vacuole) (reversible), no gene assigned.
- H+ [cytoplasm] + Met-Ala [cytoplasm] => H+ [vacuole] + Met-Ala [vacuole]. Met-Ala transport via proton symport (cytosol to vacuole), no gene assigned.
- H2O + Met-Ala => pmet_r_4156 in the vacuole. Methionine aminopeptidase 2 (MAP 2) (MetAP 2) (EC 3.4.11.18) (Peptidase M) (arm), encoded by MAP2 [MAP2_SCHPO] or MAP1 [MAP1_SCHPO].
- pmet_r_4156 [vacuole] + 1.177e-05 prot_O60085 [cytoplasm] => L-methionine [vacuole] + L-alanine [vacuole]. Methionine aminopeptidase 2 (MAP 2) (MetAP 2) (EC 3.4.11.18) (Peptidase M) (No1), encoded by MAP2 [MAP2_SCHPO].
- L-methionine [vacuole] => L-methionine [cytoplasm]. L-methionine transport, vacuoluar (reversible), no gene assigned.
- L-methionine [cytoplasm] => L-methionine [vacuole]. L-methionine transport, vacuoluar, no gene assigned.
- H+ [cytoplasm] + L-methionine [cytoplasm] => H+ [extracellular] + L-methionine [extracellular]. L-methionine transport (reversible), encoded by BAP2 [YBR068C] or AGP1 [YCL025C] or BAP3 [YDR046C] or GNP1 [YI26_SCHPO] or GAP1 [YKR039W].
- H+ [extracellular] + L-methionine [extracellular] => H+ [cytoplasm] + L-methionine [cytoplasm]. L-methionine transport, encoded by BAP2 [YBR068C] or AGP1 [YCL025C] or BAP3 [YDR046C] or GNP1 [YI26_SCHPO] or GAP1 [YKR039W].
- H2O + L-methionine + TRX1 disulphide + 0.0046296 prot_Q09859 => TRX1 + L-methionine (S)-S-oxide in the cytoplasm. L-methionine:thioredoxin-disulfide S-oxidoreductase (No1), encoded by MXR1 [MSRA_SCHPO].
- ATP + TRX1 => dATP + H2O + TRX1 disulphide in the cytoplasm. ribonucleoside-triphosphate reductase (ATP), encoded by TRX2 [TRX1_SCHPO].
- dATP + H+ + H2O => ammonium + dITP in the cytoplasm. dATP deamination, no gene assigned.
- dATP + H2O + 6.1866e-07 prot_Q9UU89 => dAMP + diphosphate + H+ in the cytoplasm. Inosine triphosphate pyrophosphatase (ITPase) (Inosine triphosphatase) (EC 3.6.1.9) (Hydroxylaminopurine sensitivity protein 1) (Non-canonical purine NTP pyrophosphatase) (Non-standard purine NTP pyrophosphatase) (Nucleoside-triphosphate diphosphatase) (Nucleoside-triphosphate pyrophosphatase) (NTPase) (No1), encoded by HAM1 [ITPA_SCHPO].
- dAMP + H2O => 2'-deoxyadenosine + phosphate in the cytoplasm. 5'-nucleotidase (dAMP), no gene assigned.
- 0.0036 dAMP + 0.0024 dCMP + 0.0024 dGMP + 0.0036 dTMP => DNA in the cytoplasm. DNA pseudoreaction, no gene assigned.
- ATP + dAMP + 1.1111e-05 prot_Q9UU88 => ADP + dADP in the cytoplasm. deoxyadenylate kinase (No1), encoded by FAP7 [KAD6_SCHPO].
- dADP [cytoplasm] => dADP [nucleus]. dADP transport, no gene assigned.
- dADP [nucleus] => dADP [cytoplasm]. dADP transport (reversible), no gene assigned.
- dADP + H+ + H2O => ammonium + dIDP in the cytoplasm. dADP deamination, no gene assigned.
- ADP + dADP + 3.5476e-07 prot_Q9UU88 => ATP + dAMP in the cytoplasm. deoxyadenylate kinase (reversible) (No1), encoded by FAP7 [KAD6_SCHPO].
- dATP + H2O + 1.8057e-09 prot_Q9C1W8 => dADP + H+ + phosphate in the cytoplasm. Endopolyphosphatase (EC 3.6.1.10) (Deoxyadenosine triphosphate phosphohydrolase) (dATP phosphohydrolase) (EC 3.6.1.-) (Exopolyphosphatase) (EC 3.6.1.11) (Phosphate metabolism protein 5) (No1), encoded by PPN1 [PPN1_SCHPO].
- TRX1 disulphide [cytoplasm] => TRX1 disulphide [peroxisome]. oxidized thioredoxin transport, no gene assigned.
- TRX1 disulphide [peroxisome] => TRX1 disulphide [cytoplasm]. oxidized thioredoxin transport (reversible), no gene assigned.
- TRX1 disulphide [cytoplasm] => TRX1 disulphide [nucleus]. TRX1 disulphide transport, no gene assigned.
- TRX1 disulphide [nucleus] => TRX1 disulphide [cytoplasm]. TRX1 disulphide transport (reversible), no gene assigned.
- CTP + TRX1 => dCTP + H2O + TRX1 disulphide in the cytoplasm. ribonucleoside-triphosphate reductase (CTP), encoded by TRX2 [TRX1_SCHPO].
- GTP + TRX1 => dGTP + H2O + TRX1 disulphide in the cytoplasm. ribonucleoside-triphosphate reductase (GTP), encoded by TRX2 [TRX1_SCHPO].
- dGTP + H2O => dGDP + H+ + phosphate in the cytoplasm. nucleoside-triphosphatase (dGTP), no gene assigned.
- dGDP [cytoplasm] => dGDP [nucleus]. dGDP transport, no gene assigned.
- dGDP [nucleus] => dGDP [cytoplasm]. dGDP transport (reversible), no gene assigned.
- dGDP + H2O => dGMP + H+ + phosphate in the cytoplasm. nucleoside-diphosphatase (dGDP), no gene assigned.
- dGMP + H2O => 2'-deoxyguanosine + phosphate in the cytoplasm. 5'-nucleotidase (dGMP), no gene assigned.
- dGTP + H2O + 6.1866e-07 prot_Q9UU89 => dGMP + diphosphate + H+ in the cytoplasm. 2'-Deoxyguanosine 5'-triphosphate diphosphohydrolase (No1), encoded by HAM1 [ITPA_SCHPO].
- UTP + TRX1 => dUTP + H2O + TRX1 disulphide in the cytoplasm. ribonucleoside-triphosphate reductase (UTP), encoded by TRX2 [TRX1_SCHPO].
- TRX1 [cytoplasm] => TRX1 [peroxisome]. reduced thioredoxin transport, no gene assigned.
- TRX1 [peroxisome] => TRX1 [cytoplasm]. reduced thioredoxin transport (reversible), no gene assigned.
- hydrogen peroxide + TRX1 => pmet_r_0550 in the cytoplasm. hydrogen peroxide reductase (thioredoxin) (arm), encoded by (TSA2 [YDR453C] and TRX2 [TRX1_SCHPO]) or (TSA2 [YDR453C] and TRX1 [YLR043C]).
- pmet_r_0550 + 2.9026e-07 prot_O14463 + 2.9026e-07 prot_Q04120 => 2 H2O + TRX1 disulphide in the cytoplasm. hydrogen peroxide reductase (thioredoxin) (No1), encoded by TSA2 [YDR453C] and TRX2 [TRX1_SCHPO].
- pmet_r_0550 + 2.9026e-07 prot_Q04120 + 2.9026e-07 prot_P22217 => 2 H2O + TRX1 disulphide in the cytoplasm. hydrogen peroxide reductase (thioredoxin) (No2), encoded by TSA2 [YDR453C] and TRX1 [YLR043C].
- TRX1 + L-methionine (S)-S-oxide + 0.0046296 prot_Q09859 => H2O + L-methionine + TRX1 disulphide in the cytoplasm. L-methionine:thioredoxin-disulfide S-oxidoreductase (reversible) (No1), encoded by MXR1 [MSRA_SCHPO].
- pmet_r_4156 [vacuole] + 1.177e-05 prot_O59730 [cytoplasm] => L-methionine [vacuole] + L-alanine [vacuole]. Methionine aminopeptidase 2 (MAP 2) (MetAP 2) (EC 3.4.11.18) (Peptidase M) (No2), encoded by MAP1 [MAP1_SCHPO].
- H+ [cytoplasm] + Met-Ala [cytoplasm] => H+ [extracellular] + Met-Ala [extracellular]. Met-Ala transport via proton symport (extracellular to cytosol) (reversible), encoded by DAL5 [YC7A_SCHPO] or PTR2 [PTR2_SCHPO].
- H+ [extracellular] + Met-Ala [extracellular] => H+ [cytoplasm] + Met-Ala [cytoplasm]. Met-Ala transport via proton symport (extracellular to cytosol), encoded by DAL5 [YC7A_SCHPO] or PTR2 [PTR2_SCHPO].
- 1.177e-05 prot_O59730 [cytoplasm] + pmet_r_4156_REV [vacuole] => H2O [vacuole] + Met-Ala [vacuole]. Methionine aminopeptidase 2 (MAP 2) (MetAP 2) (EC 3.4.11.18) (Peptidase M) (reversible) (No2), encoded by MAP1 [MAP1_SCHPO].
- 2-oxoglutarate + L-cysteinylglycine + 2.073e-05 prot_O94660 => H2O + N-(4-oxoglutarate)-L-cysteinylglycine in the cytoplasm. Deaminated glutathione amidase (dGSH amidase) (EC 3.5.1.-) (Nitrilase homolog 1) (reversible) (No1), encoded by NIT2 [NIT2_SCHPO].
- H2O + N-(4-oxoglutarate)-L-cysteinylglycine + 2.073e-05 prot_O94660 => 2-oxoglutarate + L-cysteinylglycine in the cytoplasm. Deaminated glutathione amidase (dGSH amidase) (EC 3.5.1.-) (Nitrilase homolog 1) (No1), encoded by NIT2 [NIT2_SCHPO].
- 2-oxoglutarate + ammonium + 2.0653e-06 prot_P49954 => H2O + 2-Oxoglutaramate in the cytoplasm. Monoamide of a dicarboxylic acid amidohydrolase (reversible) (No1), encoded by NIT3 [YLR351C].
- H2O + 2-Oxoglutaramate + 1.5873e-05 prot_P49954 => 2-oxoglutarate + ammonium in the cytoplasm. Monoamide of a dicarboxylic acid amidohydrolase (No1), encoded by NIT3 [YLR351C].
- H+ [cytoplasm] + L-cysteinylglycine [cytoplasm] => H+ [mitochondrion] + L-cysteinylglycine [mitochondrion]. L-cysteinylglycine transport, no gene assigned.
- H+ [mitochondrion] + L-cysteinylglycine [mitochondrion] => H+ [cytoplasm] + L-cysteinylglycine [cytoplasm]. L-cysteinylglycine transport (reversible), no gene assigned.
- H2O + L-cysteinylglycine + 8.3417e-09 prot_Q9P6I2 => L-cysteine + L-glycine in the cytoplasm. L-cysteinylglycine dipeptidase (No1), encoded by DUG1 [DUG1_SCHPO].
- H+ + L-cysteine + L-glycine + O-acetyl-L-homoserine + ribose-5-phosphate => 4-methyl-5-(2-phosphonooxyethyl)thiazole + acetate + ammonium + CO2 + gamma-aminobutyrate + 3 H2O + pyruvate in the cytoplasm. thiazole phosphate synthesis (ribose 5-phosphate), no gene assigned.
- D-xylulose 5-phosphate + H+ + L-cysteine + L-glycine + O-acetyl-L-homoserine => 4-methyl-5-(2-phosphonooxyethyl)thiazole + acetate + ammonium + CO2 + gamma-aminobutyrate + 3 H2O + pyruvate in the cytoplasm. thiazole phosphate synthesis (xylulose 5-phosphate), no gene assigned.
- H+ [cytoplasm] + L-cysteine [cytoplasm] => H+ [extracellular] + L-cysteine [extracellular]. L-cystine transport (reversible), encoded by BAP2 [YBR068C] or TAT1 [YBR069C] or AGP1 [YCL025C] or BAP3 [YDR046C] or GNP1 [YI26_SCHPO] or GAP1 [YKR039W] or TAT2 [YOL020W].
- H+ [extracellular] + L-cysteine [extracellular] => H+ [cytoplasm] + L-cysteine [cytoplasm]. L-cystine transport, encoded by BAP2 [YBR068C] or TAT1 [YBR069C] or AGP1 [YCL025C] or BAP3 [YDR046C] or GNP1 [YI26_SCHPO] or GAP1 [YKR039W] or TAT2 [YOL020W].
- L-cysteine + oxygen + hercynine + 0.00012237 prot_O94632 => H2O + S-(hercyn-2-yl)-L-cysteine S-oxide in the cytoplasm. hercynine,L-cysteine:oxygen [S-(hercyn-2-yl)-L-cysteine S-oxide-forming] (No1), encoded by EGT1_SCHPO.
- L-cysteine + L-glycine + 8.3417e-09 prot_Q9P6I2 => H2O + L-cysteinylglycine in the cytoplasm. L-cysteinylglycine dipeptidase (reversible) (No1), encoded by DUG1 [DUG1_SCHPO].
- ATP [cytoplasm] + H2O [cytoplasm] + L-cysteine [extracellular] => ADP [cytoplasm] + H+ [cytoplasm] + L-cysteine [cytoplasm] + phosphate [cytoplasm]. MNXR97026 (EC 3.6.3.21), encoded by STE6 [MAM1_SCHPO] or HMT1_SCHPO.
- L-glycine [cytoplasm] => L-glycine [mitochondrion]. glycine transport, encoded by YMC1 [YD1K_SCHPO].
- L-glycine [mitochondrion] => L-glycine [cytoplasm]. glycine transport (reversible), encoded by YMC1 [YD1K_SCHPO].
- H+ [cytoplasm] + L-glycine [cytoplasm] => H+ [vacuole] + L-glycine [vacuole]. Glycine transport (vacuole), no gene assigned.
- H+ [vacuole] + L-glycine [vacuole] => H+ [cytoplasm] + L-glycine [cytoplasm]. Glycine transport (vacuole) (reversible), no gene assigned.
- H+ [cytoplasm] + L-glycine [cytoplasm] => H+ [extracellular] + L-glycine [extracellular]. glycine transport (reversible), encoded by AGP1 [YCL025C] or GAP1 [YKR039W] or TAT2 [YOL020W] or PUT4 [PUT4_SCHPO] or DIP5 [YCV4_SCHPO].
- H+ [extracellular] + L-glycine [extracellular] => H+ [cytoplasm] + L-glycine [cytoplasm]. glycine transport, encoded by AGP1 [YCL025C] or GAP1 [YKR039W] or TAT2 [YOL020W] or PUT4 [PUT4_SCHPO] or DIP5 [YCV4_SCHPO].
- L-glycine + NAD + Sulfur donor + 1.8519e-05 prot_P40998 => 3 H2O + nicotinamide + ADP-5-ethyl-4-methylthiazole-2-carboxylate in the cytoplasm. Thiamine thiazole synthase (Thiazole biosynthetic enzyme) (No1), encoded by THI4 [THI4_SCHPO].
- nicotinamide [cytoplasm] => nicotinamide [nucleus]. nicotinamide diffusion, no gene assigned.
- nicotinamide [nucleus] => nicotinamide [cytoplasm]. nicotinamide diffusion (reversible), no gene assigned.
- nicotinamide + S-adenosyl-L-methionine + 3.9683e-05 prot_Q9UT28 => 1-methylnicotinamide + S-adenosyl-L-homocysteine in the cytoplasm. nicotinamide N-methyltransferase (No1), encoded by NNT1 [EFM7_SCHPO].
- S-adenosyl-L-homocysteine [cytoplasm] => S-adenosyl-L-homocysteine [mitochondrion]. S-adenosyl-L-homocysteine transport, no gene assigned.
- S-adenosyl-L-homocysteine [mitochondrion] => S-adenosyl-L-homocysteine [cytoplasm]. S-adenosyl-L-homocysteine transport (reversible), no gene assigned.
- S-adenosyl-L-homocysteine [cytoplasm] => S-adenosyl-L-homocysteine [endoplasmic reticulum membrane]. S-adenosyl-L-homocysteine transport, cytoplasm-ER membrane, no gene assigned.
- S-adenosyl-L-homocysteine [endoplasmic reticulum membrane] => S-adenosyl-L-homocysteine [cytoplasm]. S-adenosyl-L-homocysteine transport, cytoplasm-ER membrane (reversible), no gene assigned.
- S-adenosyl-L-homocysteine + Protein C-terminal S-farnesyl-L-cysteine methyl ester + 0.00022222 prot_P87014 => S-adenosyl-L-methionine + Protein C-terminal S-farnesyl-L-cysteine in the cytoplasm. S-Adenosyl-L-methionine:protein-C-terminal-S-farnesyl-L-cysteine O-methyltransferase (reversible) (No1), encoded by STE14 [MAM4_SCHPO].
- S-adenosyl-L-methionine [cytoplasm] => S-adenosyl-L-methionine [mitochondrion]. S-adenosyl-L-methionine transport, encoded by PET8 [YDE9_SCHPO].
- S-adenosyl-L-methionine [mitochondrion] => S-adenosyl-L-methionine [cytoplasm]. S-adenosyl-L-methionine transport (reversible), encoded by PET8 [YDE9_SCHPO].
- oxygen + S-adenosyl-L-methionine + zymosterol => ergosta-5,7,22,24(28)-tetraen-3beta-ol + H+ + 2 H2O + S-adenosyl-L-homocysteine in the cytoplasm. cholestenol delta-isomerase, lumped reaction, no gene assigned.
- ergosta-5,7,22,24(28)-tetraen-3beta-ol [cytoplasm] => ergosta-5,7,22,24(28)-tetraen-3beta-ol [endoplasmic reticulum]. ergosta-5,6,22,24,(28)-tetraen-3beta-ol transport, no gene assigned.
- ergosta-5,7,22,24(28)-tetraen-3beta-ol [endoplasmic reticulum] => ergosta-5,7,22,24(28)-tetraen-3beta-ol [cytoplasm]. ergosta-5,6,22,24,(28)-tetraen-3beta-ol transport (reversible), no gene assigned.
- ergosta-5,7,22,24(28)-tetraen-3beta-ol [cytoplasm] => ergosta-5,7,22,24(28)-tetraen-3beta-ol [extracellular]. ergosta-5,7,22,24(28)-tetraen-3beta-ol transport (reversible), no gene assigned.
- ergosta-5,7,22,24(28)-tetraen-3beta-ol [extracellular] => ergosta-5,7,22,24(28)-tetraen-3beta-ol [cytoplasm]. ergosta-5,7,22,24(28)-tetraen-3beta-ol transport, no gene assigned.
- H+ + S-adenosyl-L-homocysteine + anserine + 0.0035613 prot_Q9Y7J3 => S-adenosyl-L-methionine + carnosine in the cytoplasm. S-adenosyl-L-methionine:carnosine N-methyltransferase (reversible) (No1), encoded by YNL092W [CARME_SCHPO].
- S-adenosyl-L-methionine [cytoplasm] => S-adenosyl-L-methionine [endoplasmic reticulum membrane]. S-adenosyl-L-methionine transport, cytoplasm-ER membrane, no gene assigned.
- S-adenosyl-L-methionine [endoplasmic reticulum membrane] => S-adenosyl-L-methionine [cytoplasm]. S-adenosyl-L-methionine transport, cytoplasm-ER membrane (reversible), no gene assigned.
- S-adenosyl-L-methionine [cytoplasm] => S-adenosyl-L-methionine [nucleus]. S-adenosyl-L-methionine transport, no gene assigned.
- S-adenosyl-L-methionine [nucleus] => S-adenosyl-L-methionine [cytoplasm]. S-adenosyl-L-methionine transport (reversible), no gene assigned.
- (2R,3S)-3-isopropylmalate + S-adenosyl-L-methionine + 3.9683e-05 prot_P32643 => 3-hydroxy-2-isopropyl-4-methoxy-4-oxobutanoate + S-adenosyl-L-homocysteine in the cytoplasm. 3-isopropylmalate 3-methyltransferase (No1), encoded by TMT1 [YER175C].
- H+ + S-adenosyl-L-homocysteine + 2-methoxyestrone + 2.8726e-05 prot_Q8NKC1 => S-adenosyl-L-methionine + 2-hydroxyestrone in the cytoplasm. S-adenosyl-L-methionine:2-Hydroxyestrone O-methyltransferase (reversible) (No1), encoded by COMT2_SCHPO.
- 2-(3-amino-3-carboxypropyl)-L-histidine + S-adenosyl-L-methionine + 3.9683e-05 prot_O74898 => 2-[3-carboxy-3-(methylammonio)propyl]-L-histidine + H+ + S-adenosyl-L-homocysteine in the cytoplasm. diphthine synthase (No1), encoded by DPH5 [DPH5_SCHPO].
- H+ + S-adenosyl-L-homocysteine + 2-methoxy-17beta-estradiol + 2.8726e-05 prot_Q8NKC1 => S-adenosyl-L-methionine + 2-hydroxy-17beta-estradiol in the cytoplasm. R04764 (reversible) (No1), encoded by COMT2_SCHPO.
- L-histidine + S-adenosyl-L-methionine + 3.9683e-05 prot_Q9URX7 => H+ + N(pros)-methyl-L-histidine + S-adenosyl-L-homocysteine in the cytoplasm. hnRNP arginine N-methyltransferase (No1), encoded by HMT1 [ANM1_SCHPO].
- S-adenosyl-L-methionine + trans-aconitate + 3.9683e-05 prot_P32643 => (2E)-3-(methoxycarbonyl)pent-2-enedioic acid + S-adenosyl-L-homocysteine in the cytoplasm. trans-aconitate 3-methyltransferase (No1), encoded by TMT1 [YER175C].
- S-adenosyl-L-methionine + Protein C-terminal S-farnesyl-L-cysteine + 0.00022222 prot_P87014 => S-adenosyl-L-homocysteine + Protein C-terminal S-farnesyl-L-cysteine methyl ester in the cytoplasm. S-Adenosyl-L-methionine:protein-C-terminal-S-farnesyl-L-cysteine O-methyltransferase (No1), encoded by STE14 [MAM4_SCHPO].
- S-adenosyl-L-methionine + carnosine + 0.0035613 prot_Q9Y7J3 => H+ + S-adenosyl-L-homocysteine + anserine in the cytoplasm. S-adenosyl-L-methionine:carnosine N-methyltransferase (No1), encoded by YNL092W [CARME_SCHPO].
- S-adenosyl-L-methionine + (R)-noradrenaline + 2.8726e-05 prot_Q8NKC1 => H+ + S-adenosyl-L-homocysteine + L-Normetanephrine in the cytoplasm. S-Adenosyl-L-methionine:catechol O-methyltransferase (No1), encoded by COMT2_SCHPO.
- S-adenosyl-L-methionine + (R)-adrenaline + 2.8726e-05 prot_Q8NKC1 => H+ + S-adenosyl-L-homocysteine + L-Metanephrine in the cytoplasm. S-Adenosyl-L-methionine:catechol O-methyltransferase (No1), encoded by COMT2_SCHPO.
- S-adenosyl-L-methionine + dopamine + 0.001462 prot_Q8NKC1 => H+ + S-adenosyl-L-homocysteine + 3-methoxytyramine in the cytoplasm. S-Adenosyl-L-methionine:catechol O-methyltransferase (No1), encoded by COMT2_SCHPO.
- S-adenosyl-L-methionine + 3,4-dihydroxymandelic acid + 2.8726e-05 prot_Q8NKC1 => H+ + S-adenosyl-L-homocysteine + vanillylmandelic acid in the cytoplasm. S-Adenosyl-L-methionine:catechol O-methyltransferase (No1), encoded by COMT2_SCHPO.
- L-histidine + 3 S-adenosyl-L-methionine + 0.00012237 prot_O94632 => 3 H+ + 3 S-adenosyl-L-homocysteine + hercynine in the cytoplasm. S-adenosyl-L-methionine:L-histidine Nalpha-methyltransferase (No1), encoded by EGT1_SCHPO.
- S-adenosyl-L-methionine + 2-hydroxyestrone + 2.8726e-05 prot_Q8NKC1 => H+ + S-adenosyl-L-homocysteine + 2-methoxyestrone in the cytoplasm. S-adenosyl-L-methionine:2-Hydroxyestrone O-methyltransferase (No1), encoded by COMT2_SCHPO.
- S-adenosyl-L-methionine + 2-hydroxy-17beta-estradiol + 2.8726e-05 prot_Q8NKC1 => H+ + S-adenosyl-L-homocysteine + 2-methoxy-17beta-estradiol in the cytoplasm. R04764 (No1), encoded by COMT2_SCHPO.
- S-adenosyl-L-methionine + L-lysine-[histone] => pmet_r_4193 in the nucleus. S-Adenosyl-L-methionine:histone-L-lysine N6-methyltransferase (arm), encoded by SET1 [MSH1_SCHPO] or SET2 [SET2_SCHPO].
- pmet_r_4193 [nucleus] + 3.9683e-05 prot_O13921 [cytoplasm] => H+ [nucleus] + S-adenosyl-L-homocysteine [nucleus] + N6-methyl-L-lysine-[histone] [nucleus]. S-Adenosyl-L-methionine:histone-L-lysine N6-methyltransferase (No1), encoded by SET1 [MSH1_SCHPO].
- H+ + S-adenosyl-L-homocysteine + N6-methyl-L-lysine-[histone] => pmet_r_4193_REV in the nucleus. S-Adenosyl-L-methionine:histone-L-lysine N6-methyltransferase (reversible) (arm), encoded by SET1 [MSH1_SCHPO] or SET2 [SET2_SCHPO].
- 0.0011111 prot_O13921 [cytoplasm] + pmet_r_4193_REV [nucleus] => S-adenosyl-L-methionine [nucleus] + L-lysine-[histone] [nucleus]. S-Adenosyl-L-methionine:histone-L-lysine N6-methyltransferase (reversible) (No1), encoded by SET1 [MSH1_SCHPO].
- 0.0011111 prot_O14026 [cytoplasm] + pmet_r_4193_REV [nucleus] => S-adenosyl-L-methionine [nucleus] + L-lysine-[histone] [nucleus]. S-Adenosyl-L-methionine:histone-L-lysine N6-methyltransferase (reversible) (No2), encoded by SET2 [SET2_SCHPO].
- pmet_r_4193 [nucleus] + 3.9683e-05 prot_O14026 [cytoplasm] => H+ [nucleus] + S-adenosyl-L-homocysteine [nucleus] + N6-methyl-L-lysine-[histone] [nucleus]. S-Adenosyl-L-methionine:histone-L-lysine N6-methyltransferase (No2), encoded by SET2 [SET2_SCHPO].
- 2 S-adenosyl-L-methionine [mitochondrion] + Protein N6-(octanoyl)lysine [mitochondrion] + 2 Sulfur donor [mitochondrion] + 5.2312e-08 prot_O13642 [cytoplasm] => 2 L-methionine [mitochondrion] + Protein N6-(lipoyl)lysine [mitochondrion] + 2 5'-Deoxyadenosine [mitochondrion]. protein N6-(octanoyl)lysine:sulfur sulfurtransferase (No1), encoded by LIP5 [LIPA_SCHPO].
- L-methionine [mitochondrion] => L-methionine [cytoplasm]. methionine transport, encoded by GNP1 [YI26_SCHPO].
- 2 L-methionine [mitochondrion] + Protein N6-(lipoyl)lysine [mitochondrion] + 2 5'-Deoxyadenosine [mitochondrion] + 5.2312e-08 prot_O13642 [cytoplasm] => 2 S-adenosyl-L-methionine [mitochondrion] + Protein N6-(octanoyl)lysine [mitochondrion] + 2 Sulfur donor [mitochondrion]. protein N6-(octanoyl)lysine:sulfur sulfurtransferase (reversible) (No1), encoded by LIP5 [LIPA_SCHPO].
- octanoyl-ACP [mitochondrion] + 2 S-adenosyl-L-methionine [mitochondrion] + 2 Sulfur donor [mitochondrion] + 5.2312e-08 prot_O13642 [cytoplasm] => 2 L-methionine [mitochondrion] + Lipoyl-[acp] [mitochondrion] + 2 5'-Deoxyadenosine [mitochondrion]. octanoyl-[acp]:sulfur sulfurtransferase (No1), encoded by LIP5 [LIPA_SCHPO].
- 2 L-methionine [mitochondrion] + Lipoyl-[acp] [mitochondrion] + 2 5'-Deoxyadenosine [mitochondrion] + 5.2312e-08 prot_O13642 [cytoplasm] => octanoyl-ACP [mitochondrion] + 2 S-adenosyl-L-methionine [mitochondrion] + 2 Sulfur donor [mitochondrion]. octanoyl-[acp]:sulfur sulfurtransferase (reversible) (No1), encoded by LIP5 [LIPA_SCHPO].
- octanoyl-ACP [mitochondrion] + Apoprotein [mitochondrion] + 0.0013889 prot_O36017 [cytoplasm] => ACP1 [mitochondrion] + Protein N6-(octanoyl)lysine [mitochondrion]. octanoyl-[acp]:protein N6-octanoyltransferase (No1), encoded by LIP2 [LIPB_SCHPO].